# "metal handling > binding, chelation and storage;amino acid metabolism > synthesis > serine-glycine-cysteine group > cysteine > SAT"

Organism: Chlamydomonas reinhardtii
Source: MapMan bin assignment (MapMan 3, JGI v5.5)

Genes assigned to this bin (1):
- CHLRE_10g466750v5 (uncharacterized protein)

Parent bin: "metal handling > binding, chelation and storage;amino acid metabolism > synthesis > serine-glycine-cysteine group > cysteine
